Prephenate biosynthesis in Sulfurovum lithotrophicum

Class: Metabolic intermediate biosynthesis. Proteins placed by automatic annotation (unreviewed entries).

Sub-pathway: prephenate from chorismate
Step 1 of 1: chorismate mutase (EC 5.4.99.5); prephenate dehydratase (EC 4.2.1.51). Genes: YH65_01885 (A0A7U4RPX9)
  chorismate = prephenate [RHEA:13897]
  prephenate + H(+) = 3-phenylpyruvate + CO2 + H2O [RHEA:21648]
